Organism: Oryza meridionalis
Source: PlantRegMap
Method: promoter scan with the factor's binding motif, no further support

Genes with the motif in their promoter (415):
OMERI04G10740, OMERI04G24870, OMERI07G23930, OMERI07G04370, OMERI05G14460, OMERI01G38820, OMERI11G01500, OMERI06G27530, OMERI10G14730, OMERI02G22760, OMERI04G11820, OMERI03G32770, OMERI05G14620, OMERI12G00380, OMERI02G08650, OMERI11G07370, OMERI10G10360, OMERI09G11960, OMERI06G07160, OMERI01G33520, OMERI01G01220, OMERI02G23000, OMERI11G17090, OMERI02G31440, OMERI08G17040,
OMERI06G11030, OMERI03G14690, OMERI06G10030, NCRNA_915, OMERI03G20000, OMERI08G00200, OMERI03G35050, OMERI03G30140, OMERI02G03710, OMERI06G21590, OMERI12G13830, OMERI05G16010, OMERI01G41280, OMERI01G31730, OMERI04G13990, OMERI08G06360, OMERI01G42080, PFK, OMERI02G15480, OMERI02G00660, OMERI09G12840, NCRNA_246, OMERI01G09380, OMERI04G15190, OMERI04G20100,
OMERI01G31500, OMERI04G05600, OMERI07G12020, NCRNA_485, OMERI05G18520, NCRNA_603, OMERI02G11900, OMERI03G19990, OMERI11G17200, OMERI02G08090, OMERI10G09860, OMERI06G22800, OMERI07G21280, OMERI04G22360, OMERI01G10180, OMERI05G09790, OMERI11G15010, OMERI06G13440, OMERI02G36130, OMERI08G06020, OMERI11G14900, OMERI07G10990, OMERI07G14170, OMERI10G00760, OMERI08G02010,
OMERI06G21860, OMERI06G01080, OMERI01G25780, OMERI03G35960, OMERI08G14970, OMERI07G20000, OMERI07G06330, OMERI03G26080, OMERI01G00130, OMERI11G18470, OMERI04G14930, OMERI06G07990, OMERI08G17170, OMERI01G37780, OMERI02G22770, OMERI05G07420, OMERI05G06140, OMERI12G13510, OMERI06G26720, OMERI04G22400, OMERI01G18430, NCRNA_7020, OMERI08G14880, NCRNA_12, OMERI07G14470,
OMERI07G23890, OMERI01G05720, OMERI02G31690, OMERI04G11920, OMERI01G06070, OMERI02G10130, OMERI06G22920, OMERI07G17510, OMERI01G00240, OMERI05G17680, OMERI02G34470, NCRNA_227, OMERI11G13370, OMERI05G04110, OMERI07G07180, NCRNA_6963, OMERI01G02950, OMERI01G32470, OMERI02G01860, OMERI06G23350, OMERI03G17800, OMERI10G11190, OMERI03G14940, OMERI02G21130, OMERI01G02420,
OMERI11G13200, OMERI03G34790, OMERI04G12770, OMERI05G16790, OMERI06G20960, OMERI02G29820, OMERI01G15650, OMERI04G24630, OMERI02G11450, OMERI04G22970, OMERI01G16540, OMERI12G12410, OMERI01G16530, OMERI03G18440, OMERI06G06450, OMERI01G02440, OMERI12G08930, NCRNA_1262, OMERI11G13540, OMERI07G19410, OMERI08G15230, OMERI06G09630, OMERI03G22110, OMERI03G20650, OMERI03G35590,
OMERI03G31190, OMERI03G12850, OMERI08G17480, OMERI02G31890, OMERI01G25550, OMERI03G26370, OMERI08G04380, OMERI01G10580, OMERI05G12790, OMERI06G22910, OMERI05G19230, OMERI01G37720, OMERI03G18570, OMERI03G28030, OMERI11G00180, OMERI07G11320, OMERI07G03570, OMERI02G03130, OMERI03G24410, OMERI01G21030, OMERI02G11120, OMERI09G00580, OMERI06G14580, OMERI05G11310, OMERI01G09770,
OMERI01G26920, OMERI03G12250, OMERI12G02340, OMERI07G14810, OMERI09G06740, OMERI11G17430, OMERI01G07140, OMERI03G27870, OMERI01G19320, OMERI01G02580, OMERI06G20290, OMERI01G07050, OMERI01G04530, OMERI05G12590, OMERI09G12210, OMERI06G24440, OMERI09G09490, OMERI03G13790, OMERI11G10710, OMERI06G19470, OMERI10G01960, OMERI06G13570, OMERI07G01370, OMERI02G17530, NCRNA_71,
OMERI11G17950, OMERI06G14000, OMERI01G23480, OMERI11G18290, OMERI11G15060, OMERI08G12160, OMERI06G24070, OMERI09G04240, OMERI02G14030, OMERI04G24660, OMERI11G15440, OMERI03G27840, OMERI05G08150, OMERI02G08590, OMERI03G31840, OMERI03G31350, OMERI05G22620, OMERI01G04420, OMERI08G03560, OMERI03G11580, OMERI01G41730, OMERI04G07590, OMERI06G02260, OMERI11G15130, OMERI12G02030,
OMERI07G10410, OMERI07G21590, OMERI12G07470, OMERI04G25410, OMERI01G22940, OMERI12G13450, OMERI01G37500, OMERI03G18540, OMERI04G03410, OMERI10G14410, NCRNA_450, OMERI02G00430, OMERI03G19130, OMERI02G32960, OMERI04G21130, OMERI03G03920, OMERI01G17280, OMERI04G23000, OMERI01G21380, OMERI02G26440, OMERI01G28080, OMERI11G08280, OMERI06G20280, OMERI02G04640, OMERI04G21840,
OMERI01G38930, OMERI03G15310, OMERI11G12690, OMERI04G21300, OMERI05G06370, OMERI01G16940, OMERI06G22980, OMERI09G02370, OMERI04G20400, OMERI07G21680, OMERI09G08220, OMERI02G31150, OMERI10G03700, OMERI05G16000, OMERI03G24590, OMERI05G22850, OMERI03G32030, OMERI09G02420, OMERI02G35230, OMERI11G17720, OMERI10G12170, OMERI01G31540, OMERI09G08570, OMERI03G26630, OMERI10G15140,
OMERI03G07900, OMERI01G20750, OMERI04G22840, OMERI11G17270, OMERI03G15160, OMERI12G07730, TRNA_81, NCRNA_916, OMERI03G34170, OMERI06G10910, OMERI12G09610, OMERI03G00960, OMERI01G27210, OMERI04G15490, OMERI11G07080, OMERI10G11760, OMERI10G01100, OMERI03G00110, OMERI06G19510, OMERI10G10100, OMERI03G33970, OMERI11G08930, OMERI04G18320, OMERI07G04970, OMERI10G08820,
OMERI02G19340, OMERI05G10940, OMERI02G01340, OMERI04G10010, OMERI05G18720, OMERI05G02020, OMERI01G41260, OMERI06G08650, OMERI07G07470, OMERI11G13100, OMERI03G32210, OMERI09G14930, NCRNA_1229, OMERI10G02390, OMERI01G29370, OMERI03G10940, OMERI11G13250, OMERI01G11950, TRNA_317, OMERI03G08510, NCRNA_1221, OMERI03G00540, OMERI12G04690, NCRNA_43, OMERI05G18700,
OMERI04G20940, OMERI03G07110, OMERI11G03570, OMERI04G15020, OMERI06G13060, OMERI02G20670, OMERI09G01460, OMERI01G41290, OMERI03G34780, OMERI08G07070, OMERI10G12040, OMERI10G14580, OMERI10G13520, OMERI01G40500, OMERI07G04820, OMERI05G13630, OMERI05G18090, OMERI04G21630, OMERI08G15470, OMERI01G17390, OMERI07G02430, OMERI03G24440, OMERI03G04760, OMERI03G37300, NBP35,
OMERI08G01520, OMERI03G24580, OMERI10G04600, OMERI05G03350, OMERI12G14450, OMERI06G01760, OMERI07G17800, OMERI02G01220, OMERI11G09220, OMERI10G11180, OMERI11G02500, OMERI12G10190, TRNA_475, OMERI09G08580, OMERI01G04720, OMERI04G26060, OMERI09G14770, OMERI07G14400, OMERI02G23920, OMERI03G24400, OMERI03G30910, OMERI05G16500, OMERI03G21580, OMERI02G30440, OMERI04G12120,
OMERI09G09250, OMERI02G31100, OMERI08G07230, OMERI04G23830, OMERI01G15750, OMERI02G24860, OMERI04G11650, OMERI02G23060, OMERI05G02900, OMERI06G00580, OMERI06G20670, OMERI07G06250, OMERI01G26280, OMERI03G11910, OMERI10G14590, OMERI01G04560, OMERI11G01450, OMERI10G06280, OMERI01G33560, OMERI09G13890, OMERI06G20910, OMERI01G12040, OMERI04G21010, OMERI04G19310, OMERI06G07790,
OMERI10G00600, OMERI01G28750, OMERI09G10050, OMERI02G10350, OMERI04G12350, OMERI07G07000, OMERI09G06040, OMERI06G00170, OMERI03G22570, TRNA_424, OMERI01G37910, OMERI02G35600, OMERI10G00660, OMERI01G04170, OMERI01G41310

Regulon: OMERI04G14990 targets
